One subsystem of 1217713.3 (emmamglass/ProbioticsAndWomensHealth), a genome-scale metabolic model of Acinetobacter proteolyticus: 37 reactions.
The model file names no subsystems; reactions are grouped by the subsystem or pathway that their identifiers have in BiGG, VMH, KEGG or MetaCyc, so a group may be only a fragment of its pathway.

reaction | equation | compartment | EC | gene rule | PMID
Light_rxn_2 | 3 Phosphate [extracellular] + 14 H+ [extracellular] + 3 ADP [cytosol] ⇌ 3 H2O [cytosol] + 3 ATP [cytosol] + 11 H+ [cytosol] | several | - | - | -
ATP phosphohydrolase (polar-amino-acid-importing) | H2O [extracellular] + L-Tyrosine [extracellular] + ATP [cytosol] → ADP [cytosol] + Phosphate [cytosol] + H+ [cytosol] + L-Tyrosine [cytosol] | several | 3.6.3.21 | - | -
Biotin ABC transporter | BIOT [extracellular] + H2O [extracellular] + ATP [cytosol] → ADP [cytosol] + Phosphate [cytosol] + H+ [cytosol] + BIOT [cytosol] | several | - | - | -
Abc-Type Manganese Permease Complex | Mn2+ [extracellular] + H2O [extracellular] + ATP [cytosol] ⇌ Mn2+ [cytosol] + ADP [cytosol] + Phosphate [cytosol] + H+ [cytosol] | several | 3.6.3.35, 3.A.1.15.-, 7.2.2.c | - | -
Pantothenate Reversible Transport Via Proton Symport | PAN [extracellular] + H+ [extracellular] ⇌ H+ [cytosol] + PAN [cytosol] | several | - | - | -
L-tryptophan transport via diffusion (extracellular to periplasm) | L-Tryptophan [extracellular] ⇌ L-Tryptophan [cytosol] | several | - | - | -
Cotransport of L-phenylalanine and H+ | 2 L-Phenylalanine [extracellular] + 2 H+ [extracellular] ⇌ 2 L-Phenylalanine [cytosol] + 2 H+ [cytosol] | several | - | - | -
Folate Transport Via Proton Simport | Folate [extracellular] + H+ [extracellular] ⇌ H+ [cytosol] + Folate [cytosol] | several | - | - | -
Thiamine Transport Via Abc System | Thiamin [extracellular] + H2O [extracellular] + ATP [cytosol] → ADP [cytosol] + Phosphate [cytosol] + H+ [cytosol] + Thiamin [cytosol] | several | 7.6.2.p | - | -
Cotransport of L-methionine and H+ | 2 L-Methionine [extracellular] + 2 H+ [extracellular] ⇌ 2 L-Methionine [cytosol] + 2 H+ [cytosol] | several | - | - | -
rxn43341_c | Oxaloacetate [extracellular] + H+ [extracellular] + 2 Na+ [extracellular] ⇌ CO2 [cytosol] + Pyruvate [cytosol] + 2 Na+ [cytosol] | several | 7.2.4.2 | - | -
Vitamin B6 Transport (Plasma Membrane) | Pyridoxol [extracellular] ⇌ Pyridoxol [cytosol] | several | - | - | -
Riboflavin permease | Riboflavin [extracellular] ⇌ Riboflavin [cytosol] | several | - | - | -
Rxnbwi-115367.Ce | Co2+ [extracellular] + H2O [extracellular] + ATP [cytosol] ⇌ ADP [cytosol] + Phosphate [cytosol] + H+ [cytosol] + Co2+ [cytosol] | several | - | - | -
JM_Cre_733 | Citrate [extracellular] + Oxaloacetate [extracellular] + H+ [extracellular] ⇌ Oxaloacetate [cytosol] + H+ [cytosol] + Citrate [cytosol] | several | - | - | -
Cotransport of L-leucine and H+ | 2 L-Leucine [extracellular] + 2 H+ [extracellular] ⇌ 2 H+ [cytosol] + 2 L-Leucine [cytosol] | several | - | - | -
Mg2+-Importing Atpase | Mg [extracellular] + H2O [extracellular] + ATP [cytosol] → ADP [cytosol] + Phosphate [cytosol] + H+ [cytosol] + Mg [cytosol] | several | 3.6.3.2, 7.2.2.m | - | -
Nonpolar-Amino-Acid-Transporting Atpase | H2O [extracellular] + ATP [cytosol] + L-Tryptophan [extracellular] → ADP [cytosol] + Phosphate [cytosol] + L-Tryptophan [cytosol] + H+ [cytosol] | several | 3.6.3.22 | - | -
Chloride/Proton Antiport | 2 Cl- [extracellular] + H+ [extracellular] ⇌ H+ [cytosol] + 2 Cl- [cytosol] | several | - | - | -
Light_rxn_1 | 2 NADPH [cytosol] + O2 [cytosol] + 14 H+ [cytosol] → 2 H2O [extracellular] + 2 NADP [cytosol] + 12 H+ [extracellular] | several | - | - | -
calcium efflux  via ABC system | Ca2+ [extracellular] + H2O [extracellular] + ATP [cytosol] ⇌ ADP [cytosol] + Phosphate [cytosol] + Ca2+ [cytosol] + H+ [cytosol] | several | 3.6.3.-, 3.6.3.8, 7.2.2.h | - | -
Orotate transport via proton symport (2 H) (periplasm) | Orotate [extracellular] + 2 H+ [extracellular] ⇌ 2 H+ [cytosol] + Orotate [cytosol] | several | - | - | -
sodium independent glutamine/arginine exchange | L-Arginine [extracellular] + L-Glutamine [extracellular] ⇌ L-Arginine [cytosol] + L-Glutamine [cytosol] | several | - | - | -
L-Isoleucine Transport In Via Sodium Symport | L-Isoleucine [extracellular] + Na+ [extracellular] ⇌ L-Isoleucine [cytosol] + Na+ [cytosol] | several | - | - | -
Cotransport of L-alanine and H+ | 2 L-Alanine [extracellular] + 2 H+ [extracellular] ⇌ 2 L-Alanine [cytosol] + 2 H+ [cytosol] | several | - | - | -
Nitrogen exchange, diffusion | N2 [extracellular] ⇌ N2 [cytosol] | several | - | - | -
Cotransport of L-glycine and H+ | 2 Glycine [extracellular] + 2 H+ [extracellular] ⇌ 2 Glycine [cytosol] + 2 H+ [cytosol] | several | - | - | -
Cotransport of L-histidine and H+ | 2 H+ [extracellular] + 2 L-Histidine [extracellular] ⇌ 2 H+ [cytosol] + 2 L-Histidine [cytosol] | several | - | - | -
L-lysine transport via diffusion (extracellular to periplasm) | L-Lysine [extracellular] ⇌ L-Lysine [cytosol] | several | - | - | -
Trans-Rxnbwi-115637.Ce.Maizeexp.Val_Val | H+ [extracellular] + L-Valine [extracellular] ⇌ H+ [cytosol] + L-Valine [cytosol] | several | - | - | -
Cotransport of L-cysteine and H+ | 2 H+ [extracellular] + 2 L-Cysteine [extracellular] ⇌ 2 H+ [cytosol] + 2 L-Cysteine [cytosol] | several | - | - | -
Na+/Proline-L Symporter | L-Proline [extracellular] + Na+ [extracellular] ⇌ L-Proline [cytosol] + Na+ [cytosol] | several | - | - | -
Cotransport of L-serine and H+ | 2 L-Serine [extracellular] + 2 H+ [extracellular] ⇌ 2 L-Serine [cytosol] + 2 H+ [cytosol] | several | - | - | -
aspartate-glutamate peroxisomal shuttle | L-Glutamate [extracellular] + L-Aspartate [extracellular] ⇌ L-Glutamate [cytosol] + L-Aspartate [cytosol] | several | - | - | -
Trans-Rxnbwi-115637.Ce.Maizeexp.Asn_Asn | H+ [extracellular] + L-Asparagine [extracellular] ⇌ H+ [cytosol] + L-Asparagine [cytosol] | several | - | - | -
D-Glucose Transport Via Pep:Pyr Pts | D-Glucose [extracellular] + Phosphoenolpyruvate [cytosol] → Pyruvate [cytosol] + D-glucose-6-phosphate [cytosol] | several | - | - | -
Trans-Rxnbwi-115637.Ce.Maizeexp.Thr_Thr | H+ [extracellular] + L-Threonine [extracellular] ⇌ H+ [cytosol] + L-Threonine [cytosol] | several | - | - | -

Subsystem: Transport